NAD(+) biosynthesis in Spirosoma aureum

Class: Cofactor biosynthesis. Proteins placed by automatic annotation (unreviewed entries).

Sub-pathway: iminoaspartate from L-aspartate (oxidase route)
Step 1 of 1: L-aspartate oxidase (EC 1.4.3.16). Genes: nadB (G8759_01085, A0A6G9AYZ3)
  L-aspartate + O2 = iminosuccinate + H2O2 [RHEA:25876]

Sub-pathway: nicotinate D-ribonucleotide from nicotinate
Step 1 of 1: nicotinate phosphoribosyltransferase (EC 6.3.4.21). Genes: G8759_24430 (A0A6G9ASU9)
  5-phospho-alpha-D-ribose 1-diphosphate + nicotinate + ATP + H2O = nicotinate beta-D-ribonucleotide + ADP + phosphate + diphosphate [RHEA:36163]

Sub-pathway: quinolinate from L-kynurenine
Step 2 of 3: kynureninase (EC 3.7.1.3). Genes: kynU (G8759_23405, A0A6G9AS98)
  3-hydroxy-L-kynurenine + H2O = 3-hydroxyanthranilate + L-alanine + H(+) [RHEA:25143]
  L-kynurenine + H2O = anthranilate + L-alanine + H(+) [RHEA:16813]

Sub-pathway: quinolinate from iminoaspartate
Step 1 of 1: quinolinate synthase (EC 2.5.1.72). Genes: nadA (G8759_01080, A0A6G9AFU8)
  iminosuccinate + dihydroxyacetone phosphate = quinolinate + phosphate + 2 H2O + H(+) [RHEA:25888]

Sub-pathway: nicotinate D-ribonucleotide from quinolinate
Step 1 of 1: nicotinate-nucleotide diphosphorylase (carboxylating) (EC 2.4.2.19). Genes: nadC (G8759_01160, A0A6G9AGD1)
  nicotinate beta-D-ribonucleotide + CO2 + diphosphate = quinolinate + 5-phospho-alpha-D-ribose 1-diphosphate + 2 H(+) [RHEA:12733]

Sub-pathway: deamido-NAD(+) from nicotinate D-ribonucleotide
Step 1 of 1: nicotinate-nucleotide adenylyltransferase (EC 2.7.7.18). Genes: nadD (G8759_01985, A0A6G9AG88)
  nicotinate beta-D-ribonucleotide + ATP + H(+) = deamido-NAD(+) + diphosphate [RHEA:22860]

Sub-pathway: NAD(+) from deamido-NAD(+) (L-Gln route)
Step 1 of 1: NAD(+) synthase (glutamine-hydrolyzing) (EC 6.3.5.1). Genes: nadE (G8759_17580, A0A6G9APA5)
  deamido-NAD(+) + L-glutamine + ATP + H2O = L-glutamate + AMP + diphosphate + NAD(+) + H(+) [RHEA:24384]
